Pathway: Nonribosomal peptide structures - Collinsella stercoris
KEGG pathway cstc01054
Organism: Collinsella stercoris (Prokaryotes > Bacteria > Actinomycetota > Collinsella)
Genes are placed on KEGG's reference pathway by orthology. The organism may not use every step.
Class: Metabolism > Metabolism of terpenoids and polyketides

Genes:
* LK434_00875: amino acid racemase [K01779; EC 5.1.1.13]
